# Bpifc
Organism: Mus musculus (translated from human by orthology)
Identifier: Q3V1D7

Regulation collected from pathway and interaction resources:
- Foxp3 (Forkhead box protein P3) regulates transcription of Bpifc [HTRIdb; PMID 20554955]